Organism: Paramesorhizobium leguminum. Proteins placed by automatic annotation (unreviewed entries).

Sub-pathway: isocitrate from oxaloacetate
Step 1 of 2: citrate synthase (unknown stereospecificity) (EC 2.3.3.16); citrate (Si)-synthase (EC 2.3.3.1). Genes: C7477_10830 (A0A318T2R2)
  oxaloacetate + acetyl-CoA + H2O = citrate + CoA + H(+) [RHEA:16845]
Step 2 of 2: aconitate hydratase (EC 4.2.1.3); 2-methylisocitrate dehydratase (EC 4.2.1.99). Genes: C7477_104141 (A0A318T3L4)
  citrate = D-threo-isocitrate [RHEA:10336]
  (2S,3R)-3-hydroxybutane-1,2,3-tricarboxylate = 2-methyl-cis-aconitate + H2O [RHEA:17941]

Sub-pathway: succinate from succinyl-CoA (ligase route)
Step 1 of 1: succinate--CoA ligase (ADP-forming) (EC 6.2.1.5); succinate--CoA ligase (GDP-forming) (EC 6.2.1.4). Genes: sucD (C7477_10559, A0A318TCR6)
  succinate + ATP + CoA = succinyl-CoA + ADP + phosphate [RHEA:17661]
  GTP + succinate + CoA = succinyl-CoA + GDP + phosphate [RHEA:22120]
Step 1 of 1: succinate--CoA ligase (ADP-forming) (EC 6.2.1.5); succinate--CoA ligase (GDP-forming) (EC 6.2.1.4); malate--CoA ligase (EC 6.2.1.9). Genes: sucC (C7477_10561, A0A318T6J7)
  succinate + ATP + CoA = succinyl-CoA + ADP + phosphate [RHEA:17661]
  GTP + succinate + CoA = succinyl-CoA + GDP + phosphate [RHEA:22120]
  (S)-malate + ATP + CoA = (S)-malyl-CoA + ADP + phosphate [RHEA:26193]

Sub-pathway: fumarate from succinate (eukaryal route)
Step 1 of 1: succinate dehydrogenase (EC 1.3.5.1). Genes: C7477_10541 (A0A318T6H7), C7477_10542 (A0A318T8C2)
  a quinone + succinate = fumarate + a quinol [RHEA:40523]

Sub-pathway: (S)-malate from fumarate
Step 1 of 1: fumarate hydratase (EC 4.2.1.2). Genes: fumC (C7477_10174, A0A318TFD8)
  (S)-malate = fumarate + H2O [RHEA:12460]

Not placed at a step:
Other members. Genes: C7477_10543 (A0A318TIK7)

Pathway: tricarboxylic acid cycle (carbohydrate metabolism) in Paramesorhizobium leguminum.
